MapMan bin: RNA > regulation of transcription > unclassified
Species: Physcomitrium patens
Database: MapMan bin assignment (MapMan 3, cosmoss V1.6)
Identifier: 27.3.99
Parent bin: RNA > regulation of transcription

Genes assigned to this bin (320):
Pp1s73_2V6.1, Pp1s89_222V6.2, Pp1s60_191V6.2, Pp1s120_75V6.1, Pp1s339_11V6.3, Pp1s14_377V6.1, Pp1s233_110V6.1, Pp1s150_22V6.3, Pp1s7_209V6.1, Pp1s83_145V6.1, Pp1s368_21V6.1, Pp1s62_115V6.1, Pp1s158_124V6.2, Pp1s13_42V6.1, Pp1s169_116V6.1, Pp1s67_186V6.1, Pp1s218_20V6.1, Pp1s102_49V6.1, Pp1s73_2V6.2, Pp1s28_86V6.1, Pp1s391_69V6.1, Pp1s27_271V6.1, Pp1s31_149V6.1, Pp1s36_316V6.1, Pp1s156_59V6.1,
Pp1s247_51V6.1, Pp1s34_387V6.1, Pp1s26_92V6.1, Pp1s6_39V6.1, Pp1s276_27V6.1, Pp1s25_200V6.1, Pp1s62_221V6.1, Pp1s150_129V6.1, Pp1s75_166V6.1, Pp1s6_295V6.2, Pp1s79_150V6.1, Pp1s102_135V6.4, Pp1s462_20V6.1, Pp1s51_210V6.1, Pp1s298_65V6.1, Pp1s114_132V6.1, Pp1s357_38V6.1, Pp1s102_135V6.3, Pp1s150_22V6.2, Pp1s6_432V6.1, Pp1s71_283V6.1, Pp1s21_139V6.1, Pp1s22_267V6.1, Pp1s136_5V6.2, Pp1s143_168V6.1,
Pp1s50_146V6.1, Pp1s22_267V6.2, Pp1s449_7V6.1, Pp1s114_57V6.1, Pp1s257_59V6.1, Pp1s237_67V6.1, Pp1s29_307V6.1, Pp1s356_36V6.1, Pp1s23_58V6.2, Pp1s81_34V6.2, Pp1s56_182V6.1, Pp1s97_89V6.1, Pp1s174_13V6.1, Pp1s78_8V6.1, Pp1s38_352V6.1, Pp1s79_92V6.1, Pp1s47_284V6.2, Pp1s16_107V6.1, Pp1s138_60V6.1, Pp1s149_14V6.1, Pp1s210_74V6.1, Pp1s149_14V6.2, Pp1s31_251V6.2, Pp1s209_125V6.1, Pp1s5_77V6.1,
Pp1s144_127V6.1, Pp1s219_115V6.1, Pp1s341_36V6.1, Pp1s60_191V6.1, Pp1s102_87V6.3, Pp1s83_162V6.1, Pp1s36_5V6.1, Pp1s40_125V6.1, Pp1s38_390V6.1, Pp1s305_43V6.1, Pp1s6_229V6.1, Pp1s286_43V6.1, Pp1s309_26V6.1, Pp1s223_121V6.1, Pp1s136_127V6.1, Pp1s391_69V6.2, Pp1s102_135V6.1, Pp1s127_49V6.1, Pp1s108_36V6.1, Pp1s341_39V6.1, Pp1s252_14V6.1, Pp1s36_94V6.1, Pp1s181_97V6.1, Pp1s138_166V6.1, Pp1s130_254V6.1,
Pp1s96_82V6.1, Pp1s2_78V6.1, Pp1s412_30V6.1, Pp1s228_41V6.1, Pp1s21_14V6.1, Pp1s167_149V6.1, Pp1s81_34V6.1, Pp1s86_197V6.2, Pp1s126_183V6.1, Pp1s309_26V6.3, Pp1s9_445V6.1, Pp1s425_21V6.1, Pp1s327_58V6.1, Pp1s102_87V6.4, Pp1s365_9V6.1, Pp1s14_151V6.1, Pp1s18_332V6.1, Pp1s17_140V6.1, Pp1s64_4V6.2, Pp1s23_58V6.1, Pp1s118_83V6.1, Pp1s45_269V6.2, Pp1s11_54V6.1, Pp1s358_43V6.1, Pp1s31_214V6.1,
Pp1s207_52V6.3, Pp1s82_59V6.1, Pp1s249_66V6.1, Pp1s24_172V6.1, Pp1s339_11V6.1, Pp1s184_45V6.2, Pp1s158_124V6.4, Pp1s45_269V6.4, Pp1s41_68V6.1, Pp1s295_2V6.1, Pp1s74_175V6.2, Pp1s23_58V6.3, Pp1s149_14V6.4, Pp1s37_117V6.1, Pp1s86_197V6.1, Pp1s1_529V6.1, Pp1s85_9V6.1, Pp1s63_205V6.1, Pp1s41_313V6.1, Pp1s96_213V6.1, Pp1s38_350V6.1, Pp1s79_93V6.1, Pp1s75_56V6.2, Pp1s233_13V6.1, Pp1s102_87V6.2,
Pp1s207_52V6.1, Pp1s88_175V6.1, Pp1s136_28V6.1, Pp1s69_145V6.1, Pp1s28_104V6.1, Pp1s384_37V6.1, Pp1s7_185V6.1, Pp1s97_14V6.1, Pp1s83_140V6.1, Pp1s40_41V6.1, Pp1s50_31V6.1, Pp1s72_333V6.1, Pp1s184_45V6.1, Pp1s295_28V6.1, Pp1s58_127V6.1, Pp1s307_14V6.1, Pp1s80_89V6.1, Pp1s55_140V6.1, Pp1s64_149V6.1, Pp1s42_75V6.1, Pp1s89_222V6.1, Pp1s219_115V6.2, Pp1s47_284V6.5, Pp1s79_220V6.1, Pp1s295_30V6.1,
Pp1s24_95V6.1, Pp1s316_40V6.1, Pp1s207_52V6.2, Pp1s102_41V6.1, Pp1s14_91V6.1, Pp1s133_60V6.1, Pp1s18_200V6.1, Pp1s102_135V6.2, Pp1s15_233V6.2, Pp1s45_204V6.1, Pp1s143_115V6.1, Pp1s22_267V6.4, Pp1s251_76V6.1, Pp1s102_59V6.1, Pp1s58_127V6.2, Pp1s150_22V6.1, Pp1s149_14V6.3, Pp1s28_82V6.1, Pp1s149_21V6.1, Pp1s152_8V6.1, Pp1s213_105V6.1, Pp1s45_269V6.1, Pp1s28_226V6.1, Pp1s228_53V6.1, Pp1s219_115V6.3,
Pp1s6_282V6.1, Pp1s517_6V6.1, Pp1s6_39V6.2, Pp1s395_33V6.1, Pp1s58_70V6.1, Pp1s96_102V6.1, Pp1s47_284V6.4, Pp1s14_212V6.1, Pp1s36_22V6.1, Pp1s51_64V6.1, Pp1s101_159V6.1, Pp1s100_253V6.1, Pp1s336_22V6.1, Pp1s315_1V6.1, Pp1s45_269V6.3, Pp1s168_44V6.1, Pp1s246_84V6.1, Pp1s15_97V6.1, Pp1s171_11V6.1, Pp1s118_112V6.1, Pp1s195_9V6.1, Pp1s92_100V6.1, Pp1s5_162V6.1, Pp1s28_104V6.2, Pp1s160_97V6.1,
Pp1s112_32V6.1, Pp1s47_285V6.1, Pp1s36_216V6.1, Pp1s7_296V6.1, Pp1s101_134V6.1, Pp1s105_57V6.1, Pp1s262_89V6.1, Pp1s12_234V6.1, Pp1s15_233V6.1, Pp1s258_35V6.1, Pp1s15_97V6.2, Pp1s32_330V6.1, Pp1s133_46V6.1, Pp1s101_102V6.2, Pp1s97_91V6.2, Pp1s26_54V6.1, Pp1s37_98V6.1, Pp1s145_53V6.1, Pp1s15_157V6.1, Pp1s84_297V6.1, Pp1s31_149V6.2, Pp1s380_13V6.1, Pp1s31_186V6.1, Pp1s449_7V6.2, Pp1s35_231V6.1,
Pp1s241_96V6.1, Pp1s83_148V6.1, Pp1s102_87V6.5, Pp1s1_784V6.1, Pp1s114_168V6.1, Pp1s102_63V6.1, Pp1s215_20V6.1, Pp1s6_436V6.1, Pp1s100_220V6.1, Pp1s118_112V6.2, Pp1s319_18V6.1, Pp1s12_309V6.1, Pp1s343_46V6.1, Pp1s36_22V6.2, Pp1s83_120V6.1, Pp1s174_13V6.2, Pp1s35_284V6.1, Pp1s23_59V6.1, Pp1s158_124V6.3, Pp1s485_11V6.1, Pp1s47_284V6.1, Pp1s47_245V6.1, Pp1s64_69V6.1, Pp1s64_4V6.1, Pp1s51_64V6.2,
Pp1s126_162V6.1, Pp1s42_134V6.1, Pp1s309_26V6.2, Pp1s22_267V6.3, Pp1s103_65V6.1, Pp1s67_235V6.1, Pp1s245_70V6.1, Pp1s118_60V6.1, Pp1s15_262V6.1, Pp1s31_251V6.1, Pp1s107_190V6.1, Pp1s374_6V6.1, Pp1s322_14V6.1, Pp1s339_11V6.2, Pp1s311_68V6.1, Pp1s96_235V6.1, Pp1s49_98V6.1, Pp1s37_347V6.1, Pp1s47_284V6.3, Pp1s33_375V6.1, Pp1s81_201V6.1, Pp1s158_124V6.1, Pp1s26_202V6.1, Pp1s26_54V6.2, Pp1s97_91V6.1,
Pp1s31_214V6.2, Pp1s64_122V6.1, Pp1s148_7V6.1, Pp1s31_349V6.1, Pp1s102_87V6.1, Pp1s444_4V6.1, Pp1s157_75V6.1, Pp1s280_57V6.2, Pp1s135_32V6.1, Pp1s6_295V6.1, Pp1s30_193V6.1, Pp1s54_172V6.1, Pp1s70_186V6.2, Pp1s26_118V6.1, Pp1s18_299V6.1, Pp1s26_202V6.2, Pp1s99_129V6.1, Pp1s70_186V6.1, Pp1s75_56V6.1, Pp1s100_146V6.1
